Organism: Schrenkiella parvula
Source: MapMan bin assignment (PLAZA 5.0)

Genes assigned to this bin (1):
- Sp7g34290

MapMan bin: Vesicle trafficking > post-Golgi trafficking > vesicle tethering > HOPS/CORVET tethering complexes > HOPS-specific component VPS39
Identifier: 22.3.4.9.5
Parent bin: Vesicle trafficking > post-Golgi trafficking > vesicle tethering > HOPS/CORVET tethering complexes
